Glycerol degradation via glycerol kinase pathway in Oryzihumus leptocrescens

Class: Polyol metabolism. Proteins placed by automatic annotation (unreviewed entries).

Sub-pathway: sn-glycerol 3-phosphate from glycerol
Step 1 of 1: glycerol kinase (EC 2.7.1.30). Genes: glpK (FB474_3828, A0A542Z9Q1)
  glycerol + ATP = sn-glycerol 3-phosphate + ADP + H(+) [RHEA:21644]
